2529381.3 (emmamglass/ProbioticsAndWomensHealth): Phenylalanine, tyrosine and tryptophan biosynthesis
Organism: Enterobacter wuhouensis
22 reactions and 35 genes.
The model file names no subsystems; reactions are grouped by the subsystem or pathway that their identifiers have in BiGG, VMH, KEGG or MetaCyc, so a group may be only a fragment of its pathway.
The model names genes by KEGG entries, such as alq:C7Y71_000395. These are probably homologs, not this organism's own genes.

reaction | equation | compartment | EC | gene rule | PMID
L-Arogenate hydro-lyase (decarboxylating) | Pretyrosine + H+ => L-Phenylalanine + H2O + CO2 | cytosol | 4.2.1.51, 4.2.1.91 | alq:C7Y71_000395 or bsym:CIT39_14715 or sbh:SBI_02924 or ful:C4N20_13790 or vfi:VF_1270 or vsa:VSAL_I1534 or rhz:RHPLAN_60260 or eau:DI57_02410 or kus:B9G99_07950 or pau:PA14_19140 or pla:Plav_0286 | -
Dahpsyn-Rxn.N | H2O + Phosphoenolpyruvate + D-Erythrose4-phosphate => DAHP + Phosphate | cytosol | 2.5.1.54, 4.1.2.15 | echg:FY206_18610 or lni:CWR52_02910 or echg:FY206_07800 | -
3-Dehydroquinate-Synthase-Rxn.D | DAHP => 5-Dehydroquinate + Phosphate | cytosol | 4.2.3.4 | eas:Entas_4085 | -
3-DEHYDROQUINATE-DEHYDRATASE-RXN | 5-Dehydroquinate <=> H2O + 3-Dehydroshikimate | cytosol | 4.2.1.10 | ecan:CWI88_02120 | -
Shikimate 5-Dehydrogenase | Shikimate + NADP <=> 3-Dehydroshikimate + NADPH + H+ | cytosol | 1.1.1.25, 1.1.1.282 | ptp:RCA23_c30470 or eas:Entas_3993 | -
ATP:shikimate 3-phosphotransferase | ATP + Shikimate <=> 3-phosphoshikimate + ADP + H+ | cytosol | 2.7.1.71 | lax:APT61_01805 or ecli:ECNIH5_04730 | -
3-Phosphoshikimate 1-Carboxyvinyltransferase | Phosphoenolpyruvate + 3-phosphoshikimate => Phosphate + 5-O--1-Carboxyvinyl-3-phosphoshikimate | cytosol | 2.5.1.19 | enl:A3UG_07550 | -
Chorismate Synthase | 5-O--1-Carboxyvinyl-3-phosphoshikimate => Phosphate + Chorismate | cytosol | 4.2.3.5 | brv:CFK39_00005 or clap:NCTC11466_01257 or eau:DI57_03495 | -
ANS | L-Glutamine + Chorismate => Anthranilate + Pyruvate + L-Glutamate + H+ | cytosol | 4.1.3.27 | eclz:LI64_12085 or ecan:CWI88_10400 | -
ANPRT | Anthranilate + PRPP => N-5-phosphoribosyl-anthranilate + PPi + H+ | cytosol | 2.4.2.18 | daa:AKL17_1428 or reh:H16_A0356 or ecan:CWI88_10400 | -
Pra Isomerase | N-5-phosphoribosyl-anthranilate <=> 1-(2-carboxyphenylamino)-1-deoxyribulose 5-phosphate | cytosol | 5.3.1.24 | enx:NI40_012695 | -
1-(2-Carboxyphenylamino)-1-deoxy-D-ribulose-5-phosphate | 1-(2-carboxyphenylamino)-1-deoxyribulose 5-phosphate + H+ => H2O + CO2 + Indoleglycerol phosphate | cytosol | 4.1.1.48 | enx:NI40_012695 | -
(1S,2R)-1-C-(Indol-3-Yl)Glycerol 3-Phosphate D-Glyceraldehyde-3-Phosphate-Lyase | Indoleglycerol phosphate <=> indol + Glyceraldehyde3-phosphate | cytosol | 4.1.2.8, 4.2.1.20 | eau:DI57_06460 or eclg:EC036_24470 | -
L-Serine hydro-lyase (adding indoleglycerol-phosphate) | L-Serine + indol => L-Tryptophan + H2O | cytosol | 4.2.1.122, 4.2.1.20 | eau:DI57_06460 or eclg:EC036_24470 | -
Chorismate Pyruvate-Lyase (Amino-Accepting; Anthranilate-Forming) | NH3 + Chorismate => H2O + Pyruvate + H+ + Anthranilate | cytosol | 4.1.3.27 | eclz:LI64_12085 or ecan:CWI88_10400 | -
Chorismate Mutase | Chorismate => Prephenate | cytosol | 5.4.99.5 | ecln:ECNIH4_05905 or eau:DI57_02410 | -
Prephenate Dehydratase | Prephenate + H+ => Phenylpyruvate + H2O + CO2 | cytosol | 4.2.1.51, 4.2.1.91 | alq:C7Y71_000395 or bsym:CIT39_14715 or sbh:SBI_02924 or ful:C4N20_13790 or vfi:VF_1270 or vsa:VSAL_I1534 or rhz:RHPLAN_60260 or eau:DI57_02410 or kus:B9G99_07950 or pau:PA14_19140 or pla:Plav_0286 | -
Prephenate Dehydrogenase | NAD + Prephenate => p-hydroxyphenylpyruvate + NADH + CO2 | cytosol | 1.3.1.12 | ecln:ECNIH4_05905 | -
L-arogenate:2-oxoglutarate aminotransferase | Oxaloacetate + Pretyrosine <=> L-Aspartate + Prephenate | cytosol | 2.6.1.57, 2.6.1.78 | ecli:ECNIH5_01750 | -
2-amino-3,7-dideoxy-D-threo-hept-6-ulosonate synthase | 6-deoxy-5-ketofructose 1-phosphate + L-Aspartate4-semialdehyde <=> Hydroxypyruvaldehyde phosphate + 2-Amino-3,7-dideoxy-D-threo-hept-6-ulosonic acid | cytosol | 2.2.1.-, 2.2.1.10, 4.1.2.- | dov:DSCO28_33870 | -
Shikimate:Pyrroloquinoline-Quinone 3-Oxidoreductase | Pyrroloquinoline-quinone + Shikimate => PQQH2 + 3-Dehydroshikimate | cytosol | 1.1.5.8, 1.1.99.25 | eas:Entas_2096 | -
Quinate:Pyrroloquinoline-Quinone 3-Oxidoreductase | Quinate + Pyrroloquinoline-quinone => 5-Dehydroquinate + PQQH2 | cytosol | 1.1.5.8, 1.1.99.25 | eas:Entas_2096 | -